7,8-dihydroneopterin triphosphate biosynthesis in Candidatus Enterococcus testudinis

Class: Cofactor biosynthesis. Proteins placed by automatic annotation (unreviewed entries).

Sub-pathway: 7,8-dihydroneopterin triphosphate from GTP
Step 1 of 1: GTP cyclohydrolase I (EC 3.5.4.16). Genes: folE (A5886_001727, A0A242A6V7)
  GTP + H2O = 7,8-dihydroneopterin 3'-triphosphate + formate + H(+) [RHEA:17473]
